# Citrate cycle (TCA cycle) - Purpureocillium takamizusanense
KEGG pathway ptkz00020
Organism: Purpureocillium takamizusanense (Eukaryotes > Fungi > Ascomycetes > Sordariomycetes)
The steps and any description are KEGG's general ones. This genome's genes are matched to them by orthology.
Class: Metabolism > Carbohydrate metabolism

The citrate cycle (TCA cycle, Krebs cycle) is an important aerobic pathway for the final steps of the oxidation of carbohydrates and fatty acids. The cycle starts with acetyl-CoA, the activated form of acetate, derived from glycolysis and pyruvate oxidation for carbohydrates and from beta oxidation of fatty acids. The two-carbon acetyl group in acetyl-CoA is transferred to the four-carbon compound of oxaloacetate to form the six-carbon compound of citrate. In a series of reactions two carbons in citrate are oxidized to CO2 and the reaction pathway supplies NADH for use in the oxidative phosphorylation and other metabolic processes. The pathway also supplies important precursor metabolites including 2-oxoglutarate. At the end of the cycle the remaining four-carbon part is transformed back to oxaloacetate. According to the genome sequence data, many organisms seem to lack genes for the full cycle, but contain genes for specific segments.

## Citrate cycle (TCA cycle, Krebs cycle) (module M00009, complete in this genome)
1. Acetyl-CoA + Oxaloacetate <=> Citrate. Citrate + CoA <=> Acetyl-CoA + H2O + Oxaloacetate (R00351, EC 2.3.3.1, 2.3.3.5). Catalysed by citrate synthase: CIT1 (JDV02_006438), CIT3 (JDV02_000309).
2. Citrate <=> Isocitrate. Citrate <=> cis-Aconitate + H2O (R01325, EC 4.2.1.3). Catalysed by aconitate hydratase: ACO1 (JDV02_003654). Then: Isocitrate <=> cis-Aconitate + H2O (R01900, EC 4.2.1.3). Catalysed by aconitate hydratase: ACO1. Alternatively: Citrate <=> Isocitrate (R01324, EC 4.2.1.3). Catalysed by aconitate hydratase: ACO1.
3. Isocitrate => 2-Oxoglutarate. Isocitrate + NADP+ <=> Oxalosuccinate + NADPH + H+ (R01899, EC 1.1.1.42). Catalysed by isocitrate dehydrogenase: IDP2 (JDV02_007208). Then: Oxalosuccinate <=> 2-Oxoglutarate + CO2 (R00268, EC 1.1.1.42). Catalysed by isocitrate dehydrogenase: IDP2. Alternatively: Isocitrate + NADP+ <=> 2-Oxoglutarate + CO2 + NADPH + H+ (R00267, EC 1.1.1.42). Catalysed by isocitrate dehydrogenase: IDP2. Alternatively: Isocitrate + NAD+ <=> 2-Oxoglutarate + CO2 + NADH + H+ (R00709, EC 1.1.1.41). Catalysed by isocitrate dehydrogenase (NAD+): IDH1 (JDV02_003384), IDH2 (JDV02_007847).
4. 2-Oxoglutarate + Enzyme N6-(lipoyl)lysine => [Dihydrolipoyllysine-residue succinyltransferase] S-succinyldihydrolipoyllysine. 2-Oxoglutarate + Thiamin diphosphate <=> 3-Carboxy-1-hydroxypropyl-ThPP + CO2 (R00621, EC 1.2.4.2). Catalysed by 2-oxoglutarate dehydrogenase E1 component: KGD1 (JDV02_002673), JDV02_009508. Then: 3-Carboxy-1-hydroxypropyl-ThPP + Enzyme N6-(lipoyl)lysine <=> [Dihydrolipoyllysine-residue succinyltransferase] S-succinyldihydrolipoyllysine + Thiamin diphosphate (R03316, EC 1.2.4.2). Catalysed by 2-oxoglutarate dehydrogenase E1 component: KGD1, JDV02_009508. Alternatively: 2-Oxoglutarate + Enzyme N6-(lipoyl)lysine <=> [Dihydrolipoyllysine-residue succinyltransferase] S-succinyldihydrolipoyllysine + CO2 (R01700, EC 1.2.4.2). Catalysed by 2-oxoglutarate dehydrogenase E1 component: KGD1, JDV02_009508.
5. [Dihydrolipoyllysine-residue succinyltransferase] S-succinyldihydrolipoyllysine <=> Succinyl-CoA + Enzyme N6-(dihydrolipoyl)lysine. Succinyl-CoA + Enzyme N6-(dihydrolipoyl)lysine <=> CoA + [Dihydrolipoyllysine-residue succinyltransferase] S-succinyldihydrolipoyllysine (R02570, EC 2.3.1.61). Catalysed by 2-oxoglutarate dehydrogenase E2 component (dihydrolipoamide succinyltransferase): KGD2 (JDV02_003671), JDV02_009509.
6. Enzyme N6-(dihydrolipoyl)lysine <=> Enzyme N6-(lipoyl)lysine. Enzyme N6-(dihydrolipoyl)lysine + NAD+ <=> Enzyme N6-(lipoyl)lysine + NADH + H+ (R07618, EC 1.8.1.4). Catalysed by dihydrolipoyl dehydrogenase: LPD1 (JDV02_003690).
7. Succinyl-CoA <=> Succinate. GTP + Succinate + CoA <=> GDP + Orthophosphate + Succinyl-CoA (R00432, EC 6.2.1.4). Catalysed by succinyl-CoA synthetase alpha subunit: LSC1 (JDV02_004228), JDV02_010740; succinyl-CoA synthetase beta subunit: JDV02_003037, LSC2 (JDV02_005938). Alternatively: ITP + Succinate + CoA <=> IDP + Orthophosphate + Succinyl-CoA (R00727, EC 6.2.1.4). Catalysed by succinyl-CoA synthetase alpha subunit: LSC1, JDV02_010740; succinyl-CoA synthetase beta subunit: JDV02_003037, LSC2.
8. Succinate <=> Fumarate. Quinone + Succinate <=> Hydroquinone + Fumarate (R02164, EC 1.3.5.1). Catalysed by succinate dehydrogenase (ubiquinone) flavoprotein subunit: SDH1 (JDV02_001148); succinate dehydrogenase (ubiquinone) iron-sulfur subunit: SDH2 (JDV02_010784); succinate dehydrogenase (ubiquinone) cytochrome b560 subunit: SDH3 (JDV02_005776); succinate dehydrogenase (ubiquinone) membrane anchor subunit: SDH4 (JDV02_009193).
9. Fumarate <=> (S)-Malate. (S)-Malate <=> Fumarate + H2O (R01082, EC 4.2.1.2). Catalysed by fumarate hydratase, class II: FUM1 (JDV02_009961).
10. (S)-Malate <=> Oxaloacetate. (S)-Malate + NAD+ <=> Oxaloacetate + NADH + H+ (R00342, EC 1.1.1.37). Catalysed by malate dehydrogenase: MDH1 (JDV02_002374), JDV02_002732.

## Pyruvate oxidation, pyruvate => acetyl-CoA (module M00307, complete in this genome)
1. Pyruvate + Thiamin diphosphate => 2-(alpha-Hydroxyethyl)thiamine diphosphate. Pyruvate + Thiamin diphosphate <=> 2-(alpha-Hydroxyethyl)thiamine diphosphate + CO2 (R00014, EC 1.2.4.1). Catalysed by pyruvate dehydrogenase E1 component subunit alpha: PDA1 (JDV02_007493); pyruvate dehydrogenase E1 component subunit beta: PDB1 (JDV02_008249).
2. 2-(alpha-Hydroxyethyl)thiamine diphosphate + Enzyme N6-(lipoyl)lysine <=> [Dihydrolipoyllysine-residue acetyltransferase] S-acetyldihydrolipoyllysine + Thiamin diphosphate (R03270, EC 1.2.4.1). Catalysed by pyruvate dehydrogenase E1 component subunit alpha: PDA1; pyruvate dehydrogenase E1 component subunit beta: PDB1.
3. [Dihydrolipoyllysine-residue acetyltransferase] S-acetyldihydrolipoyllysine <=> Acetyl-CoA + Enzyme N6-(dihydrolipoyl)lysine. Acetyl-CoA + Enzyme N6-(dihydrolipoyl)lysine <=> CoA + [Dihydrolipoyllysine-residue acetyltransferase] S-acetyldihydrolipoyllysine (R02569, EC 2.3.1.12). Catalysed by pyruvate dehydrogenase E2 component (dihydrolipoyllysine-residue acetyltransferase): LAT1 (JDV02_006520).
* Alternative to steps 1-3: Pyruvate => Acetyl-CoA. Pyruvate + CoA + NAD+ <=> Acetyl-CoA + CO2 + NADH + H+ (R00209, EC 1.2.1.104). Catalysed by pyruvate dehydrogenase E1 component subunit alpha: PDA1; pyruvate dehydrogenase E1 component subunit beta: PDB1; dihydrolipoyl dehydrogenase: LPD1; pyruvate dehydrogenase E2 component (dihydrolipoyllysine-residue acetyltransferase): LAT1.
4. Enzyme N6-(dihydrolipoyl)lysine <=> Enzyme N6-(lipoyl)lysine. Reaction R07618 (LPD1), as in step 6 of module M00009.

## Further reactions
* Acetyl-CoA + Oxaloacetate <=> Citrate. ATP + Citrate + CoA <=> ADP + Orthophosphate + Acetyl-CoA + Oxaloacetate (R00352, EC 2.3.3.8). Catalysed by ATP citrate (pro-S)-lyase: acl1 (JDV02_006053), acl2 (JDV02_006054).
* Oxaloacetate => Phosphoenolpyruvate. ATP + Oxaloacetate <=> ADP + Phosphoenolpyruvate + CO2 (R00341, EC 4.1.1.49). Catalysed by phosphoenolpyruvate carboxykinase (ATP): PCK1 (JDV02_008564).
* Pyruvate => Oxaloacetate. ATP + Pyruvate + HCO3- <=> ADP + Orthophosphate + Oxaloacetate (R00344, EC 6.4.1.1). Catalysed by pyruvate carboxylase: PYC1 (JDV02_001212).

## Compounds on the reference map, across all species
Pyruvate; Acetyl-CoA; 2-Oxoglutarate; Oxaloacetate; Succinate; Thiamin diphosphate; Phosphoenolpyruvate; Succinyl-CoA; Fumarate; (S)-Malate; Citrate; Isocitrate; cis-Aconitate; 2-(alpha-Hydroxyethyl)thiamine diphosphate; Oxalosuccinate; 3-Carboxy-1-hydroxypropyl-ThPP; Enzyme N6-(lipoyl)lysine; Enzyme N6-(dihydrolipoyl)lysine; [Dihydrolipoyllysine-residue succinyltransferase] S-succinyldihydrolipoyllysine; [Dihydrolipoyllysine-residue acetyltransferase] S-acetyldihydrolipoyllysine

## Modules complete in this genome
* Citrate cycle, first carbon oxidation, oxaloacetate => 2-oxoglutarate (M00010)
* Citrate cycle, second carbon oxidation, 2-oxoglutarate => oxaloacetate (M00011)
* Gluconeogenesis, oxaloacetate => fructose-6P (M00003)
* Citrate cycle (TCA cycle, Krebs cycle) (M00009)
* Pyruvate oxidation, pyruvate => acetyl-CoA (M00307)

## Related pathways
* Glycolysis / Gluconeogenesis; Ascorbate and aldarate metabolism; Fatty acid biosynthesis; Fatty acid elongation; Fatty acid degradation; Oxidative phosphorylation; Arginine biosynthesis; Alanine, aspartate and glutamate metabolism; Valine, leucine and isoleucine degradation; Tyrosine metabolism; D-Amino acid metabolism; Glyoxylate and dicarboxylate metabolism
